One subsystem of AGORA2 Intestinimonas butyriciproducens AF211, a genome-scale metabolic model of Intestinimonas butyriciproducens AF211, version 2.01: 13 reactions and 16 genes.
Reactions are grouped by the subsystem they have in other AGORA2 strains.

1. Deoxyribokinase, EC 2.7.1.15
   ATP + 2-deoxy-D-ribose → 2-deoxy-D-ribose 5-phosphate(2-) + ADP + proton  (cytoplasm)
   Genes: IB211_RS02125 or IB211_RS11350

2. 2-Deoxy-D-ribose-5-phosphate acetaldehyde-lyase, EC 4.1.2.4
   2-deoxy-D-ribose 5-phosphate(2-) ⇌ Acetaldehyde + Glyceraldehyde 3-phosphate  (cytoplasm)
   Genes: IB211_RS08270

3. 2-dehydro-3-deoxy-D-gluconate-6-phosphate, EC 4.1.2.14
   2-Dehydro-3-deoxy-D-gluconate 6-phosphate ⇌ Glyceraldehyde 3-phosphate + Pyruvate  (cytoplasm)
   Genes: IB211_RS01475 and IB211_RS01475

4. Transketolase, EC 2.2.1.1
   alpha-D-Ribose 5-phosphate + D-xylulose 5-phosphate(2-) ⇌ Glyceraldehyde 3-phosphate + Sedoheptulose 7-phosphate  (cytoplasm)
   Genes: IB211_RS03710 or IB211_RS15645 or IB211_RS03715

5. Transketolase, EC 2.2.1.1
   D-Erythrose 4-phosphate + D-xylulose 5-phosphate(2-) ⇌ D-Fructose 6-phosphate + Glyceraldehyde 3-phosphate  (cytoplasm)
   Genes: IB211_RS03710 or IB211_RS03715 or IB211_RS15645

6. ATPSedoheptulose 7-phosphate 1-phosphotransferase, EC 2.7.1.11
   ATP + Sedoheptulose 7-phosphate → ADP + proton + Sedoheptulose 1,7-bisphosphate  (cytoplasm)
   Genes: IB211_RS08585 or IB211_RS08580

7. Sedoheptulose 1,7-bisphosphate D-glyceraldehyde-3-phosphate-lyase, EC 4.1.2.13
   Sedoheptulose 1,7-bisphosphate ⇌ Dihydroxyacetone phosphate + D-Erythrose 4-phosphate  (cytoplasm)
   Genes: IB211_RS08575

8. Gluconate dehydratase, EC 4.2.1.39
   D-gluconate → 2-Dehydro-3-deoxy-D-gluconate + Water  (cytoplasm)
   Genes: IB211_RS05310

9. Ribokinase, EC 2.7.1.15
   ATP + D-ribose → ADP + proton + alpha-D-Ribose 5-phosphate  (cytoplasm)
   Genes: IB211_RS11350 or IB211_RS02125

10. Phosphoribosylpyrophosphate Synthetase, EC 2.7.6.1
   ATP + alpha-D-Ribose 5-phosphate ⇌ AMP + proton + 5-Phospho-alpha-D-ribose 1-diphosphate  (cytoplasm)
   Genes: IB211_RS15690

11. Ribose-5-Phosphate Isomerase, EC 5.3.1.6
   alpha-D-Ribose 5-phosphate ⇌ D-ribulose 5-phosphate(2-)  (cytoplasm)
   Genes: IB211_RS15650 or IB211_RS13840

12. Ribulose 5-Phosphate 3-Epimerase, EC 5.1.3.1
   D-ribulose 5-phosphate(2-) ⇌ D-xylulose 5-phosphate(2-)  (cytoplasm)
   Genes: IB211_RS03090

13. Xylulokinase, EC 2.7.1.17
   ATP + D-xylulose → ADP + proton + D-xylulose 5-phosphate(2-)  (cytoplasm)
   Genes: IB211_RS14860

Subsystem: Pentose phosphate pathway